Secondary metabolism > phenolics > flavonoid biosynthesis > anthocyanidins > anthocyanidin synthase
Oryza sativa ssp. indica, MapMan bin assignment (PLAZA 5.0)

Identifier: 9.2.2.10.2
Parent bin: Secondary metabolism > phenolics > flavonoid biosynthesis > anthocyanidins

Genes assigned to this bin (2):
- OsR498G0100978400.01
- OsR498G0612988600.01
